L-tryptophan biosynthesis in Acetivibrio saccincola

Class: Amino-acid biosynthesis. Proteins placed by automatic annotation (unreviewed entries).

Sub-pathway: L-tryptophan from chorismate
Step 1 of 5: anthranilate synthase (EC 4.1.3.27). Genes: trpE (HVS_07725, A0A2K9E7E8)
  chorismate + L-glutamine = anthranilate + pyruvate + L-glutamate + H(+) [RHEA:21732]
Step 2 of 5: anthranilate phosphoribosyltransferase (EC 2.4.2.18). Genes: trpD (HVS_07730, A0A2K9E101)
  N-(5-phospho-beta-D-ribosyl)anthranilate + diphosphate = 5-phospho-alpha-D-ribose 1-diphosphate + anthranilate [RHEA:11768]
Step 3 of 5: phosphoribosylanthranilate isomerase (EC 5.3.1.24). Genes: trpF (HVS_07745, A0A2K9EPN4)
  N-(5-phospho-beta-D-ribosyl)anthranilate = 1-(2-carboxyphenylamino)-1-deoxy-D-ribulose 5-phosphate [RHEA:21540]
Step 4 of 5: indole-3-glycerol-phosphate synthase (EC 4.1.1.48). Genes: trpC (HVS_07735, A0A2K9E4X6)
  1-(2-carboxyphenylamino)-1-deoxy-D-ribulose 5-phosphate + H(+) = (1S,2R)-1-C-(indol-3-yl)glycerol 3-phosphate + CO2 + H2O [RHEA:23476]
Step 5 of 5: tryptophan synthase (EC 4.2.1.20). Genes: trpB1 (HVS_02435, A0A2K9DY48), trpB2 (HVS_12495, A0A2K9E3S2), trpA (HVS_02440, A0A2K9EEX2)
  (1S,2R)-1-C-(indol-3-yl)glycerol 3-phosphate + L-serine = D-glyceraldehyde 3-phosphate + L-tryptophan + H2O [RHEA:10532]
